L-valine biosynthesis in Neisseria meningitidis MC58

Class: Amino-acid biosynthesis. Proteins placed by automatic annotation (unreviewed entries).

Sub-pathway: L-valine from pyruvate
Step 1 of 4: acetolactate synthase (EC 2.2.1.6). Genes: ilvH (NMB1576, Q7DDA0), ilvI (NMB1577, Q9JYI0)
  2 pyruvate + H(+) = (2S)-2-acetolactate + CO2 [RHEA:25249]
Step 4 of 4: branched-chain-amino-acid transaminase (EC 2.6.1.42). Genes: NMB0337 (Q9K150)
  L-isoleucine + 2-oxoglutarate = (S)-3-methyl-2-oxopentanoate + L-glutamate [RHEA:24801]
  L-valine + 2-oxoglutarate = 3-methyl-2-oxobutanoate + L-glutamate [RHEA:24813]
  L-leucine + 2-oxoglutarate = 4-methyl-2-oxopentanoate + L-glutamate [RHEA:18321]
